Organism: Elaeis guineensis
Source: MapMan bin assignment (PLAZA 5.0)

Genes assigned to this bin (35):
p5.00_sc00001_p0215 p5.00_sc00001_p0381 p5.00_sc00002_p0146 p5.00_sc00002_p0147 p5.00_sc00002_p0291 p5.00_sc00004_p0247 p5.00_sc00005_p0170 p5.00_sc00006_p0016 p5.00_sc00012_p0012 p5.00_sc00013_p0013 p5.00_sc00013_p0078 p5.00_sc00016_p0201 p5.00_sc00018_p0237 p5.00_sc00020_p0044 p5.00_sc00022_p0076 p5.00_sc00023_p0179 p5.00_sc00026_p0029 p5.00_sc00032_p0036 p5.00_sc00033_p0031 p5.00_sc00033_p0055 p5.00_sc00034_p0186 p5.00_sc00049_p0113 p5.00_sc00062_p0011 p5.00_sc00064_p0073 p5.00_sc00065_p0079
p5.00_sc00105_p0005 p5.00_sc00116_p0104 p5.00_sc00121_p0040 p5.00_sc00122_p0050 p5.00_sc00122_p0051 p5.00_sc00128_p0017 p5.00_sc00135_p0067 p5.00_sc00147_p0024 p5.00_sc00211_p0031 p5.00_sc01973_p0001

MapMan bin: RNA biosynthesis > transcriptional regulation > transcription factor (Trihelix)
Identifier: 15.5.20
Parent bin: RNA biosynthesis > transcriptional regulation
